7-cyano-7-deazaguanine biosynthesis in Bacteroides faecalis

Class: Purine metabolism. Proteins placed by automatic annotation (unreviewed entries).

Member: 6-carboxytetrahydropterin synthase (EC 4.1.2.50). Genes: KGMB02408_22110 (A0A401LUM9)
  7,8-dihydroneopterin 3'-triphosphate + H2O = 6-carboxy-5,6,7,8-tetrahydropterin + triphosphate + acetaldehyde + 2 H(+) [RHEA:27966]
Member: 7-carboxy-7-deazaguanine synthase (EC 4.3.99.3). Genes: queE (KGMB02408_22100, A0A401LUM1)
  6-carboxy-5,6,7,8-tetrahydropterin + H(+) = 7-carboxy-7-carbaguanine + NH4(+) [RHEA:27974]
Member: 7-cyano-7-deazaguanine synthase (EC 6.3.4.20). Genes: queC (KGMB02408_28180, A0A401LWG7)
  7-carboxy-7-carbaguanine + NH4(+) + 2 ATP = 7-cyano-7-carbaguanine + 2 AMP + 2 diphosphate + 2 H(+) [RHEA:27982]
